FMN biosynthesis in Pheucticus melanocephalus

Class: Cofactor biosynthesis. Proteins placed by automatic annotation (unreviewed entries).

Sub-pathway: FMN from riboflavin (ATP route)
Step 1 of 1: riboflavin kinase (EC 2.7.1.26). Genes: Rfk (PHEMEL_R12771, A0A7K7D671)
  riboflavin + ATP = FMN + ADP + H(+) [RHEA:14357]
